Pathway: Valine, leucine and isoleucine biosynthesis - Candidatus Accumulibacter cognatus
KEGG pathway acog00290
Organism: Candidatus Accumulibacter cognatus (Prokaryotes > Bacteria > Betaproteobacteria > Accumulibacter)
Projected from a reference pathway through KEGG orthologs, so not all of it need apply to this organism.
Only part of this genome's gene assignments is listed here.
Class: Metabolism > Amino acid metabolism

## Valine/isoleucine biosynthesis, pyruvate => valine / 2-oxobutanoate => isoleucine (module M00019, complete in this genome)
1) Pyruvate => (S)-2-Acetolactate. (S)-2-Acetolactate + CO2 <=> 2 Pyruvate (R00226, EC 2.2.1.6). Catalysed by acetolactate synthase I/II/III large subunit: ilvB (HWD57_00020); acetolactate synthase I/III small subunit: ilvN (HWD57_00015), ilvN (HWD57_00705).
2) (S)-2-Acetolactate <=> 3-Hydroxy-3-methyl-2-oxobutanoic acid (R05071, EC 1.1.1.86). Catalysed by ketol-acid reductoisomerase: ilvC (HWD57_00010).
3) 3-Hydroxy-3-methyl-2-oxobutanoic acid <=> (R)-2,3-Dihydroxy-3-methylbutanoate. (R)-2,3-Dihydroxy-3-methylbutanoate + NADP+ <=> 3-Hydroxy-3-methyl-2-oxobutanoic acid + NADPH + H+ (R04440, EC 1.1.1.86). Catalysed by ketol-acid reductoisomerase: ilvC.
- Alternative to steps 2-3: (S)-2-Acetolactate => (R)-2,3-Dihydroxy-3-methylbutanoate. (R)-2,3-Dihydroxy-3-methylbutanoate + NADP+ <=> (S)-2-Acetolactate + NADPH + H+ (R04439, EC 1.1.1.86). Catalysed by ketol-acid reductoisomerase: ilvC.
4) (R)-2,3-Dihydroxy-3-methylbutanoate => 3-Methyl-2-oxobutanoic acid. (R)-2,3-Dihydroxy-3-methylbutanoate <=> 3-Methyl-2-oxobutanoic acid + H2O (R04441, EC 4.2.1.9). Catalysed by dihydroxy-acid dehydratase: ilvD (HWD57_17575).
5) 3-Methyl-2-oxobutanoic acid => L-Valine. L-Valine + 2-Oxoglutarate <=> 3-Methyl-2-oxobutanoic acid + L-Glutamate (R01214, EC 2.6.1.42). Catalysed by branched-chain amino acid aminotransferase: HWD57_00860.
6) New starting compound: 2-Oxobutanoate => (S)-2-Aceto-2-hydroxybutanoate. Pyruvate + 2-Oxobutanoate <=> (S)-2-Aceto-2-hydroxybutanoate + CO2 (R08648, EC 2.2.1.6). Catalysed by acetolactate synthase I/II/III large subunit: ilvB; acetolactate synthase I/III small subunit: ilvN.
7) (S)-2-Aceto-2-hydroxybutanoate <=> (R)-3-Hydroxy-3-methyl-2-oxopentanoate (R05069, EC 1.1.1.86). Catalysed by ketol-acid reductoisomerase: ilvC.
8) (R)-3-Hydroxy-3-methyl-2-oxopentanoate <=> (R)-2,3-Dihydroxy-3-methylpentanoate. (R)-2,3-Dihydroxy-3-methylpentanoate + NADP+ <=> (R)-3-Hydroxy-3-methyl-2-oxopentanoate + NADPH + H+ (R05068, EC 1.1.1.86). Catalysed by ketol-acid reductoisomerase: ilvC.
9) (R)-2,3-Dihydroxy-3-methylpentanoate => (S)-3-Methyl-2-oxopentanoic acid. (R)-2,3-Dihydroxy-3-methylpentanoate <=> (S)-3-Methyl-2-oxopentanoic acid + H2O (R05070, EC 4.2.1.9). Catalysed by dihydroxy-acid dehydratase: ilvD.
10) (S)-3-Methyl-2-oxopentanoic acid => L-Isoleucine. L-Isoleucine + 2-Oxoglutarate <=> (S)-3-Methyl-2-oxopentanoic acid + L-Glutamate (R02199, EC 2.6.1.42). Catalysed by branched-chain amino acid aminotransferase: HWD57_00860.

## Leucine biosynthesis, 2-oxoisovalerate => 2-oxoisocaproate (module M00432, complete in this genome)
1) 3-Methyl-2-oxobutanoic acid + Acetyl-CoA => alpha-Isopropylmalate. Reaction R01213.
2) alpha-Isopropylmalate <=> (2R,3S)-3-Isopropylmalate. alpha-Isopropylmalate <=> 2-Isopropylmaleate + H2O (R03968, EC 4.2.1.33). Catalysed by 3-isopropylmalate/(R)-2-methylmalate dehydratase large subunit: leuC (HWD57_01175); 3-isopropylmalate/(R)-2-methylmalate dehydratase small subunit: leuD (HWD57_01165). Then: (2R,3S)-3-Isopropylmalate <=> 2-Isopropylmaleate + H2O (R04001, EC 4.2.1.33). Catalysed by 3-isopropylmalate/(R)-2-methylmalate dehydratase large subunit: leuC; 3-isopropylmalate/(R)-2-methylmalate dehydratase small subunit: leuD.
3) (2R,3S)-3-Isopropylmalate => 4-Methyl-2-oxopentanoate. (2R,3S)-3-Isopropylmalate + NAD+ <=> (2S)-2-Isopropyl-3-oxosuccinate + NADH + H+ (R04426, EC 1.1.1.85). Catalysed by 3-isopropylmalate dehydrogenase: HWD57_03870. Then: 4-Methyl-2-oxopentanoate + CO2 <=> (2S)-2-Isopropyl-3-oxosuccinate (R01652). Non-enzymatic.

## Isoleucine biosynthesis, pyruvate => 2-oxobutanoate (module M00535, partly present)
1) Pyruvate => (R)-2-Methylmalate. Reaction R07399.
2) (R)-2-Methylmalate => 2-Methylmaleate. (R)-2-Methylmalate <=> 2-Methylmaleate + H2O (R03896, EC 4.2.1.35). Catalysed by 3-isopropylmalate/(R)-2-methylmalate dehydratase large subunit: leuC; 3-isopropylmalate/(R)-2-methylmalate dehydratase small subunit: leuD.
3) 2-Methylmaleate => D-erythro-3-Methylmalate. 2-Methylmaleate + H2O <=> D-erythro-3-Methylmalate (R03898, EC 4.2.1.35). Catalysed by 3-isopropylmalate/(R)-2-methylmalate dehydratase large subunit: leuC; 3-isopropylmalate/(R)-2-methylmalate dehydratase small subunit: leuD.
4) D-erythro-3-Methylmalate => 2-Oxobutanoate. 2-Oxobutanoate + CO2 + NADH + H+ <=> D-erythro-3-Methylmalate + NAD+ (R00994, EC 1.1.1.85). Catalysed by 3-isopropylmalate dehydrogenase: HWD57_03870.

## Further reactions
- L-Threonine => 2-Oxobutanoate. L-Threonine <=> 2-Oxobutanoate + Ammonia (R00996, EC 4.3.1.19). Catalysed by threonine dehydratase: ilvA (HWD57_06430).
- 3-Methyl-2-oxobutanoic acid <=> L-Valine. L-Valine + Pyruvate <=> 3-Methyl-2-oxobutanoic acid + L-Alanine (R01215, EC 2.6.1.66). Catalysed by alanine-synthesizing transaminase: HWD57_00420.
- L-Leucine <=> 4-Methyl-2-oxopentanoate. L-Leucine + 2-Oxoglutarate <=> 4-Methyl-2-oxopentanoate + L-Glutamate (R01090, EC 2.6.1.42). Catalysed by branched-chain amino acid aminotransferase: HWD57_00860.

## Modules complete in this genome
- Valine/isoleucine biosynthesis, pyruvate => valine / 2-oxobutanoate => isoleucine (M00019)
- Isoleucine biosynthesis, threonine => 2-oxobutanoate => isoleucine (M00570)
- Leucine biosynthesis, 2-oxoisovalerate => 2-oxoisocaproate (M00432)
